Tetrahydrofolate biosynthesis in Sediminibacillus halophilus

Class: Cofactor biosynthesis. Proteins placed by automatic annotation (unreviewed entries).

Sub-pathway: 2-amino-4-hydroxy-6-hydroxymethyl-7,8-dihydropteridine diphosphate from 7,8-dihydroneopterin triphosphate
Step 3 of 4: dihydroneopterin aldolase (EC 4.1.2.25). Genes: SAMN05216244_0005 (A0A1G9YLV8)
  7,8-dihydroneopterin = 6-hydroxymethyl-7,8-dihydropterin + glycolaldehyde [RHEA:10540]
Step 4 of 4: 2-amino-4-hydroxy-6-hydroxymethyldihydropteridine diphosphokinase (EC 2.7.6.3). Genes: SAMN05216244_0004 (A0A1G9YM82)
  6-hydroxymethyl-7,8-dihydropterin + ATP = (7,8-dihydropterin-6-yl)methyl diphosphate + AMP + H(+) [RHEA:11412]

Sub-pathway: 7,8-dihydrofolate from 2-amino-4-hydroxy-6-hydroxymethyl-7,8-dihydropteridine diphosphate and 4-aminobenzoate
Step 1 of 2: dihydropteroate synthase (EC 2.5.1.15). Genes: SAMN05216244_0006 (A0A1G9YLS2)
  (7,8-dihydropterin-6-yl)methyl diphosphate + 4-aminobenzoate = 7,8-dihydropteroate + diphosphate [RHEA:19949]

Sub-pathway: 5,6,7,8-tetrahydrofolate from 7,8-dihydrofolate
Step 1 of 1: dihydrofolate reductase (EC 1.5.1.3). Genes: SAMN05216244_0388 (A0A1G9M245)
  (6S)-5,6,7,8-tetrahydrofolate + NADP(+) = 7,8-dihydrofolate + NADPH + H(+) [RHEA:15009]
